Organism: Coffea canephora
Source: MapMan bin assignment (PLAZA 5.0)

Protein factor (1):
Cc04_g05550

Protein (1):
Cc08_g07300

U2AF auxiliary factor heterodimer (10):
Cc00_g09220 Cc00_g18120 Cc00_g34180 Cc01_g09880 Cc03_g10110 Cc06_g05160 Cc06_g05170 Cc07_g09250 Cc10_g00170 Cc10_g10620

Factor 3A complex (6):
Cc00_g23430, Cc00_g35330, Cc09_g04870, Cc02_g01680, Cc06_g04560, Cc00_g29290

Factor 3B complex (7):
Cc09_g09140 Cc02_g31230 Cc03_g11600 Cc07_g09270 Cc02_g12900 Cc03_g05640 Cc00_g29200

Factor (2):
Cc01_g14370, Cc10_g13550

Factor (1):
Cc02_g23610

Factor (1):
Cc01_g07820

Factor (1):
Cc09_g08070

Factor (2):
Cc02_g04460, Cc02_g03090

MapMan bin: RNA processing > pre-mRNA splicing > U2-type-intron-specific major spliceosome > U2 small nuclear ribonucleoprotein particle (snRNP)
Identifier: 16.2.1.2
Parent bin: RNA processing > pre-mRNA splicing > U2-type-intron-specific major spliceosome
Child terms with annotated genes: RNA processing > pre-mRNA splicing > U2-type-intron-specific major spliceosome > U2 small nuclear ribonucleoprotein particle (snRNP) > protein factor (U2A) (1); RNA processing > pre-mRNA splicing > U2-type-intron-specific major spliceosome > U2 small nuclear ribonucleoprotein particle (snRNP) > snRNP-associated protein (SR140) (1); RNA processing > pre-mRNA splicing > U2-type-intron-specific major spliceosome > U2 small nuclear ribonucleoprotein particle (snRNP) > U2AF pre-RNA splicing auxiliary factor heterodimer (10); RNA processing > pre-mRNA splicing > U2-type-intron-specific major spliceosome > U2 small nuclear ribonucleoprotein particle (snRNP) > splicing factor 3A complex (6); RNA processing > pre-mRNA splicing > U2-type-intron-specific major spliceosome > U2 small nuclear ribonucleoprotein particle (snRNP) > splicing factor 3B complex (7); RNA processing > pre-mRNA splicing > U2-type-intron-specific major spliceosome > U2 small nuclear ribonucleoprotein particle (snRNP) > pre-mRNA splicing factor (PHF5) (2); RNA processing > pre-mRNA splicing > U2-type-intron-specific major spliceosome > U2 small nuclear ribonucleoprotein particle (snRNP) > pre-mRNA splicing factor (SPF30) (1); RNA processing > pre-mRNA splicing > U2-type-intron-specific major spliceosome > U2 small nuclear ribonucleoprotein particle (snRNP) > pre-mRNA splicing factor (SPF31) (1); RNA processing > pre-mRNA splicing > U2-type-intron-specific major spliceosome > U2 small nuclear ribonucleoprotein particle (snRNP) > pre-mRNA splicing factor (SFPS/DRT111) (1); RNA processing > pre-mRNA splicing > U2-type-intron-specific major spliceosome > U2 small nuclear ribonucleoprotein particle (snRNP) > pre-mRNA splicing factor (SF1) (2)
